# RNA processing > messenger ribonucleoparticle (mRNP) export > TREX/THO mRNP trafficking complex

Organism: Phyllostachys edulis
Source: MapMan bin assignment (PLAZA 5.0)

RNA processing > messenger ribonucleoparticle (mRNP) export > TREX/THO mRNP trafficking complex > THO subcomplex (10):
- PH02Gene34128
- PH02Gene10797
- PH02Gene22715
- PH02Gene13617
- PH02Gene46149
- PH02Gene42368
- PH02Gene02523
- PH02Gene05735
- PH02Gene38822
- PH02Gene02578

RNA processing > messenger ribonucleoparticle (mRNP) export > TREX/THO mRNP trafficking complex > mRNA export adaptor activities (11):
PH02Gene00157, PH02Gene04288, PH02Gene13645, PH02Gene15378, PH02Gene17154, PH02Gene18949, PH02Gene26755, PH02Gene30193, PH02Gene34360, PH02Gene49192, PH02Gene50987

RNA processing > messenger ribonucleoparticle (mRNP) export > TREX/THO mRNP trafficking complex > helicase (UAP56) (4):
PH02Gene30221 PH02Gene16194 PH02Gene45808 PH02Gene33476

RNA processing > messenger ribonucleoparticle (mRNP) export > TREX/THO mRNP trafficking complex > UAP56-associated mRNA export factor (MOS11) (3):
- PH02Gene00114
- PH02Gene16015
- PH02Gene18600

RNA processing > messenger ribonucleoparticle (mRNP) export > TREX/THO mRNP trafficking complex > regulatory mRNA export factor (SDE5) (2):
PH02Gene10879, PH02Gene16912

RNA processing > messenger ribonucleoparticle (mRNP) export > TREX/THO mRNP trafficking complex > regulatory mRNA export factor (ZC11A) (4):
PH02Gene00351, PH02Gene27920, PH02Gene28052, PH02Gene43143

Identifier: 16.10.1
Parent bin: RNA processing > messenger ribonucleoparticle (mRNP) export
Child terms with annotated genes: RNA processing > messenger ribonucleoparticle (mRNP) export > TREX/THO mRNP trafficking complex > THO subcomplex (10); RNA processing > messenger ribonucleoparticle (mRNP) export > TREX/THO mRNP trafficking complex > mRNA export adaptor activities (11); RNA processing > messenger ribonucleoparticle (mRNP) export > TREX/THO mRNP trafficking complex > helicase (UAP56) (4); RNA processing > messenger ribonucleoparticle (mRNP) export > TREX/THO mRNP trafficking complex > UAP56-associated mRNA export factor (MOS11) (3); RNA processing > messenger ribonucleoparticle (mRNP) export > TREX/THO mRNP trafficking complex > regulatory mRNA export factor (SDE5) (2); RNA processing > messenger ribonucleoparticle (mRNP) export > TREX/THO mRNP trafficking complex > regulatory mRNA export factor (ZC11A) (4)
